Organism: Anaerosacchariphilus polymeriproducens. Proteins placed by automatic annotation (unreviewed entries).

Sub-pathway: L-cysteine from L-serine
Step 1 of 2: serine O-acetyltransferase (EC 2.3.1.30). Genes: cysE (DWV06_14635, A0A371ASJ3), cysE (DWV06_05355, A0A371AXW5)
  L-serine + acetyl-CoA = O-acetyl-L-serine + CoA [RHEA:24560]
Step 2 of 2: cysteine synthase (EC 2.5.1.47). Genes: cysK (DWV06_16035, A0A371AR33)
  O-acetyl-L-serine + hydrogen sulfide = L-cysteine + acetate [RHEA:14829]

Pathway: L-cysteine biosynthesis (amino-acid biosynthesis) in Anaerosacchariphilus polymeriproducens.
